A KEGG organism pathway
Organism: Chaetura pelagica (chimney swift) (Eukaryotes > Animals > Birds > other Neoaves)
Projected from a reference pathway through KEGG orthologs, so not all of it need apply to this organism.

Interactions and regulation (reference wiring, genes placed by orthology):
- Key: -> activation, -| inhibition, => induced expression, =| repressed expression, --- binding, -+- dissociation, ..> indirect effect, -/- lost interaction, ... state change.
- 104385536 [DNAJB1] -| DNAJC3
- DNAJC3 -| EIF2AK2
- EIF2AK2 phosphorylates EIF2S1
- 104398668 [TLR7] -> MYD88
- MYD88 -> IRAK4
- IRAK4 -> CHUK/IKBKB; CHUK
- CHUK is linked to IRF7 (relation type not given)
- IRF7 => 104391698 [IFNA]/104398336 [IFNA]; 104384804 [IFNB]/104397193 [IFNB]
- CHUK/IKBKB phosphorylates NFKBIA
- NFKBIA -+- NFKB1
- NFKB1 => 104391224 [IL1B]; IL6; IL12A/IL12B; 104394080 [IL8]/104394090 [IL8]; 104390987 [CCL5]; 104391698 [IFNA]/104398336 [IFNA]; 104384804 [IFNB]/104397193 [IFNB]
- IFIH1 -> MAVS
- MAVS -> CHUK/IKBKB (indirect effect)
- MAVS -> TRAF3
- TRAF3 -> the complex of TBK1 + IKBKE
- CALCOCO2 -| TBK1
- 104391698 [IFNA]/104398336 [IFNA] -> IFNAR1/IFNAR2
- IFNAR1/IFNAR2 --- JAK1
- JAK1 -> STAT1 (phosphorylation)
- 104384804 [IFNB]/104397193 [IFNB] -> IFNAR1/IFNAR2
- IFNG -> IFNGR1/IFNGR2
- IFNGR1/IFNGR2 --- JAK1/JAK2
- JAK1/JAK2 -> STAT1 (phosphorylation)
- SOCS3 -| STAT1
- TNFSF10 -> 104397222 [TNFRSF10A_B]
- 104397222 [TNFRSF10A_B] -> the complex of FADD + TRADD
- the complex of FADD + TRADD -> 104397385 [CASP8]/104397386 [CASP8]
- 104397385 [CASP8]/104397386 [CASP8] -> BID; CASP3
- BID -> BAK1
- BAK1 -> 104397577 [CYC]
- 104397577 [CYC] -> CASP9
- CASP9 -> CASP3
- 104391009 [CASP1] -> 104391224 [IL1B]; IL18 (indirect effect)
- PIK3R1 group (PIK3R1, PIK3R3, PIK3R2, PIK3CA, PIK3CB, PIK3CD) -> Phosphatidylinositol-3,4,5-trisphosphate
- Phosphatidylinositol-3,4,5-trisphosphate -> AKT3/AKT1
- CIITA => 104385397 [MHC2]/104386550 [MHC2]
- FASLG -> FAS
- FAS -> the complex of FADD + TRADD
- RSAD2 -| FDPS
- APAF1 -> CASP9
- PRKCA -> RAF1 (indirect effect)
- RAF1 -> MAP2K1/104391569 [MAP2K2] (phosphorylation)
- MAP2K1/104391569 [MAP2K2] -> MAPK1 (phosphorylation)

Genes:
- PLG (104390789): plasminogen [K01315; EC 3.4.21.7]
- 104390790: plasminogen-like [K01315; EC 3.4.21.7]
- 104384790: trypsin I-P38-like [K01312; EC 3.4.21.4]
- 104391173: trypsin I-P1-like [K01312; EC 3.4.21.4]
- 104391174: trypsin I-P1-like [K01312; EC 3.4.21.4]
- TMPRSS2 (104391216): transmembrane protease serine 2 [K09633; EC 3.4.21.122]
- TMPRSS4 (104398750): transmembrane protease serine 4 [K09635; EC 3.4.21.-]
- PRKCB (104393133): LOW QUALITY PROTEIN: protein kinase C beta type [K19662; EC 2.7.11.13]
- RNASEL (104386093): 2-5A-dependent ribonuclease [K01165]
- 104385536: dnaJ homolog subfamily B member 1-like [K09507]
- DNAJC3 (104396506): LOW QUALITY PROTEIN: dnaJ homolog subfamily C member 3 [K09523]
- EIF2AK2 (104394947): interferon-induced, double-stranded RNA-activated protein kinase [K16195; EC 2.7.11.1]
- EIF2S1 (104397685): eukaryotic translation initiation factor 2 subunit 1 [K03237]
- TRIM25 (104393291): E3 ubiquitin/ISG15 ligase TRIM25 [K10652; EC 2.3.2.27]
- IFIH1 (104387518): LOW QUALITY PROTEIN: interferon-induced helicase C domain-containing protein 1 [K12647; EC 5.6.2.6]
- NLRX1 (104388539): NLR family member X1 [K12653]
- MAVS (104386167): mitochondrial antiviral-signaling protein [K12648]
- CHUK (104397776): inhibitor of nuclear factor kappa-B kinase subunit alpha [K04467; EC 2.7.11.10]
- IKBKB (104384891): inhibitor of nuclear factor kappa-B kinase subunit beta [K07209; EC 2.7.11.10]
- NFKBIA (104385472): NF-kappa-B inhibitor alpha [K04734]
- NFKB1 (104393663): nuclear factor NF-kappa-B p105 subunit [K02580]
- CALCOCO2 (104398456): calcium-binding and coiled-coil domain-containing protein 2 [K21348]
- TLR3 (104393016): toll-like receptor 3 [K05401]
- TRAF3 (104390626): TNF receptor-associated factor 3 isoform X1 [K03174]
- TBK1 (104388826): serine/threonine-protein kinase TBK1 [K05410; EC 2.7.11.10]
- IKBKE (104388635): inhibitor of nuclear factor kappa-B kinase subunit epsilon [K07211; EC 2.7.11.10]
- CREBBP (104386837): LOW QUALITY PROTEIN: CREB-binding protein [K04498; EC 2.3.1.48]
- EP300 (104387577): LOW QUALITY PROTEIN: histone acetyltransferase p300 [K04498; EC 2.3.1.48]
- TLR4 (104397933): toll-like receptor 4 [K10160]
- 104398668: toll-like receptor 7 [K05404]
- MYD88 (104396189): myeloid differentiation primary response protein MyD88 [K04729]
- IRAK4 (104396455): interleukin-1 receptor-associated kinase 4 [K04733; EC 2.7.11.1]
- IRF7 (104387657): interferon regulatory factor 7 [K09447]
- 104391224: interleukin-1 beta-like isoform X1 [K04519]
- IL6 (104397654): interleukin-6 [K05405]
- IL12A (104387039): interleukin-12 subunit alpha [K05406]
- IL12B (104392549): interleukin-12 subunit beta [K05425]
- 104394080: interleukin-8-like [K10030]
- 104394090: interleukin-8-like [K10030]
- 104390987: C-C motif chemokine 5-like [K12499]
- 104391698: interferon omega-1-like [K05414]
- 104398336: interferon epsilon-like [K05414]
- 104384804: interferon-like [K05415]
- 104397193: interferon type B-like [K05415]
- IFNAR1 (104395019): interferon alpha/beta receptor 1 [K05130]
- IFNAR2 (104395005): interferon alpha/beta receptor 2 [K05131]
- JAK1 (104397948): tyrosine-protein kinase JAK1 [K11217; EC 2.7.10.2]
- SOCS3 (104398552): suppressor of cytokine signaling 3 [K04696]
- STAT1 (104386613): signal transducer and activator of transcription 1-alpha/beta [K11220]
- 104391215: interferon-induced GTP-binding protein Mx-like [K14754]
- ADAR (104390604): LOW QUALITY PROTEIN: double-stranded RNA-specific adenosine deaminase [K12968; EC 3.5.4.37]
- IFNG (104388818): interferon gamma [K04687]
- IFNGR1 (104392364): interferon gamma receptor 1 [K05132]
- IFNGR2 (104395004): interferon gamma receptor 2 [K05133]
- JAK2 (104391373): tyrosine-protein kinase JAK2 [K04447; EC 2.7.10.2]
- CIITA (104393763): MHC class II transactivator [K08060; EC 2.7.11.1]
- 104385397: class II histocompatibility antigen, B-L beta chain-like [K06752]
- 104386550: class II histocompatibility antigen, B-L beta chain-like [K06752]
- 104391009: LOW QUALITY PROTEIN: caspase-13-like [K01370; EC 3.4.22.36]
- IL18 (104388544): interleukin-18 [K05482]
- PIK3R1 (104395652): phosphatidylinositol 3-kinase regulatory subunit alpha isoform X1 [K02649]
- PIK3R3 (104396688): phosphatidylinositol 3-kinase regulatory subunit gamma [K02649]
- PIK3R2 (104388868): phosphatidylinositol 3-kinase regulatory subunit beta [K02649]
- PIK3CA (104390114): phosphatidylinositol 4,5-bisphosphate 3-kinase catalytic subunit alpha isoform [K00922; EC 2.7.1.153]
- PIK3CB (104395385): phosphatidylinositol 4,5-bisphosphate 3-kinase catalytic subunit beta isoform [K00922; EC 2.7.1.153]
- PIK3CD (104395456): phosphatidylinositol 4,5-bisphosphate 3-kinase catalytic subunit delta isoform [K00922; EC 2.7.1.153]
- AKT3 (104394936): RAC-gamma serine/threonine-protein kinase [K04456; EC 2.7.11.1]
- AKT1 (104387153): RAC-alpha serine/threonine-protein kinase isoform X1 [K04456; EC 2.7.11.1]
- CCND3 (104397134): G1/S-specific cyclin-D3 [K10152]
- CDK6 (104392205): cyclin-dependent kinase 6 [K02091; EC 2.7.11.22]
- TNFSF10 (104394568): tumor necrosis factor ligand superfamily member 10 [K04721]
- 104397222: tumor necrosis factor receptor superfamily member 10B-like [K04722]
- FASLG (104390683): tumor necrosis factor ligand superfamily member 6 [K04389]
- FAS (104390892): LOW QUALITY PROTEIN: tumor necrosis factor receptor superfamily member 6 [K04390]
- 104387720: tumor necrosis factor receptor superfamily member 1A-like [K03158]
- TRADD (104394797): tumor necrosis factor receptor type 1-associated DEATH domain protein [K03171]
- FADD (104397483): FAS-associated death domain protein [K02373]
- 104397385: caspase-8-like [K04398; EC 3.4.22.61]
- 104397386: caspase-8-like [K04398; EC 3.4.22.61]
- BID (104393490): BH3-interacting domain death agonist [K04726]
- BAK1 (104397169): bcl-2 homologous antagonist/killer [K14021]
- VDAC1 (104386851): voltage-dependent anion-selective channel protein 1 [K05862]
- SLC25A6 (104391843): ADP/ATP translocase 3 [K05863]
- SLC25A5 (104388358): ADP/ATP translocase 2 [K05863]
- SLC25A4 (104393008): ADP/ATP translocase 1 [K05863]
- SLC25A31 (104398821): LOW QUALITY PROTEIN: ADP/ATP translocase 4 [K05863]
- 104397577: cytochrome c [K08738]
- APAF1 (104397996): apoptotic protease-activating factor 1 [K02084]
- CASP9 (104395515): caspase-9 [K04399; EC 3.4.22.62]
- CASP3 (104393005): caspase-3 [K02187; EC 3.4.22.56]
- CPSF4 (104385287): cleavage and polyadenylation specificity factor subunit 4 [K14404]
- PABPN1L (104398346): embryonic polyadenylate-binding protein 2 [K14396]
- NXT2 (104388288): NTF2-related export protein 2 [K14285]
- HNRNPUL1 (104394869): LOW QUALITY PROTEIN: heterogeneous nuclear ribonucleoprotein U-like protein 1 [K15047]
- RAE1 (104389618): mRNA export factor [K14298]
- NUP98 (104389502): nuclear pore complex protein Nup98-Nup96 [K14297]
- RSAD2 (104390144): radical S-adenosyl methionine domain-containing protein 2 [K15045]
- FDPS (104387255): farnesyl pyrophosphate synthase [K00787; EC 2.5.1.1, 2.5.1.10]
- PRKCA (104393313): protein kinase C alpha type [K02677; EC 2.7.11.13]
- RAF1 (104398706): RAF proto-oncogene serine/threonine-protein kinase isoform X1 [K04366; EC 2.7.11.1]
- MAP2K1 (104386653): dual specificity mitogen-activated protein kinase kinase 1 [K04368; EC 2.7.12.2]
- 104391569: dual specificity mitogen-activated protein kinase kinase 2-like [K04369; EC 2.7.12.2]
- MAPK1 (104388745): mitogen-activated protein kinase 1 [K04371; EC 2.7.11.24]
- ACTB (104385255): actin, cytoplasmic 1 isoform X1 [K05692]
- ACTL9 (104391979): actin-like protein 9 isoform X1 [K05692]
- ACTG1 (104393236): actin, cytoplasmic 2 [K05692]
- 104394574: ras-related protein Rab-11A-like [K07904]
- RAB11A (104386657): ras-related protein Rab-11A [K07904]
- RAB11B (104391964): ras-related protein Rab-11B isoform X1 [K07905]
- XPO1 (104397139): exportin-1 [K14290]
- KPNA1 (104384971): importin subunit alpha-5 [K23940]
- KPNA7 (104385258): importin subunit alpha-8 [K15043]
- KPNA2 (104393217): importin subunit alpha-1 [K15043]
- KPNA5 (104395148): importin subunit alpha-6 isoform X1 [K15042]
- KPNA6 (104391301): importin subunit alpha-7 [K15042]

Name of this pathway: Influenza A - Chaetura pelagica (chimney swift)
KEGG pathway cpea05164
Class: Human Diseases > Infectious disease: viral

Influenza is a contagious respiratory disease caused by influenza virus infection. Influenza A virus is responsible for both annual seasonal epidemics and periodic worldwide pandemics. Novel strains that cause pandemics arise from avian influenza virus by genetic reassortment among influenza viruses and two surface glycoproteins HA and NA form the basis of serologically distinct virus types. The innate immune system recognizes invaded virus through multiple mechanisms. Viral non-structural NS1 protein is a multifunctional virulence factor that interfere IFN-mediated antiviral response. It inhibits IFN production by blocking activation of transcription factors such as NF-kappa B and IRF3. NS1 further inhibits the activation of IFN-induced antiviral genes. PB1-F2 protein is another virulence factor that induce apoptosis of infected cells, which results in life-threatening bronchiolitis.
